A KEGG organism pathway
Organism: Balearica regulorum gibbericeps (East African grey crowned-crane) (Eukaryotes > Animals > Birds > other Neoaves)
The steps and any description are KEGG's general ones. This genome's genes are matched to them by orthology.

Reaction sequence 1 (genes listed for only part of it):
1. [Protein]-L-serine + UDP-N-acetyl-D-galactosamine => Tn antigen. UDP-N-acetyl-D-galactosamine + [Protein]-L-serine <=> UDP + Tn antigen (R05907, EC 2.4.1.41). Catalysed by polypeptide N-acetylgalactosaminyltransferase: GALNT3 (104630117), GALNT4 (104631528), GALNT15 (104632300), GALNT16 (104633719), GALNT7 (104634155), GALNT10 (104636168), GALNT14 (104636913), GALNT12 (104637447), GALNT17 (104637590), GALNT2 (104638928), GALNT1 (104640709), GALNT13 (104642539), GALNT8 (104643040), GALNT11 (104643054).
2. Tn antigen => Thomsen-Friedenreich antigen. UDP-D-galactose + Tn antigen <=> UDP + Thomsen-Friedenreich antigen (R05908, EC 2.4.1.122). Catalysed by glycoprotein-N-acetylgalactosamine 3-beta-galactosyltransferase: C1GALT1 (104632526); C1GALT1-specific chaperone 1: 104629082, C1GALT1C1 (104630367).
3. Thomsen-Friedenreich antigen => (Gal)1 (GalNAc)1 (GlcNAc)1 (Ser/Thr)1. UDP-N-acetyl-D-glucosamine + Thomsen-Friedenreich antigen <=> UDP + G00025 (R05912, EC 2.4.1.102). Catalysed by beta-1,3-galactosyl-O-glycosyl-glycoprotein beta-1,6-N-acetylglucosaminyltransferase: GCNT1 (104636364); N-acetylglucosaminyltransferase 3, mucin type: GCNT3 (104643962); beta-1,6-N-acetylglucosaminyltransferase 4: GCNT4 (104632877).
4. From the product of step 1: Tn antigen => (GalNAc)1 (GlcNAc)1 (Ser/Thr)1. Reaction R05909. No gene is listed for this step.
5. (GalNAc)1 (GlcNAc)1 (Ser/Thr)1 => (GalNAc)1 (GlcNAc)2 (Ser/Thr)1. UDP-N-acetyl-D-glucosamine + G00028 <=> UDP + G00029 (R05915, EC 2.4.1.148). Catalysed by N-acetylglucosaminyltransferase 3, mucin type: GCNT3.
6. From the product of step 1: Tn antigen => (GalNAc)1 (GlcNAc)1 (Ser/Thr)1. UDP-N-acetyl-D-glucosamine + Tn antigen <=> UDP + G00031 (R05910, EC 2.4.1.102). Catalysed by beta-1,3-galactosyl-O-glycosyl-glycoprotein beta-1,6-N-acetylglucosaminyltransferase: GCNT1.

Further reactions:
- Tn antigen => Sialyl-Tn antigen. CMP-N-acetylneuraminate + Tn antigen <=> CMP + Sialyl-Tn antigen (R05911, EC 2.4.3.3). Catalysed by alpha-N-acetylgalactosaminide alpha-2,6-sialyltransferase (sialyltransferase 7A): ST6GALNAC1 (104630012).
- Thomsen-Friedenreich antigen => Sialyl T antigen. CMP-N-acetylneuraminate + Thomsen-Friedenreich antigen <=> CMP + Sialyl T antigen (R05913, EC 2.4.3.4). Catalysed by beta-galactoside alpha-2,3-sialyltransferase (sialyltransferase 4A): ST3GAL1 (104629386).
- Sialyl T antigen => (Gal)1 (GalNAc)1 (Neu5Ac)2 (Ser/Thr)1. CMP-N-acetylneuraminate + Sialyl T antigen <=> CMP + G00027 (R05914, EC 2.4.3.3, 2.4.3.7). Catalysed by N-acetylgalactosaminide alpha-2,6-sialyltransferase (sialyltransferase 7C): ST6GALNAC3 (104634845); N-acetylgalactosaminide alpha-2,6-sialyltransferase (sialyltransferase 7D): ST6GALNAC4 (104638001); alpha-N-acetylgalactosaminide alpha-2,6-sialyltransferase (sialyltransferase 7A): ST6GALNAC1; alpha-N-acetylgalactosaminide alpha-2,6-sialyltransferase (sialyltransferase 7B): ST6GALNAC2 (104637699).
- Thomsen-Friedenreich antigen => (Gal)1 (GalNAc)1 (Neu5Ac)1 (Ser/Thr)1. CMP-N-acetylneuraminate + Thomsen-Friedenreich antigen <=> CMP + G10794 (R12704, EC 2.4.3.3). Catalysed by alpha-N-acetylgalactosaminide alpha-2,6-sialyltransferase (sialyltransferase 7A): ST6GALNAC1; alpha-N-acetylgalactosaminide alpha-2,6-sialyltransferase (sialyltransferase 7B): ST6GALNAC2.
- (GalNAc)1 (GlcNAc)1 (Ser/Thr)1 => (Gal)1 (GalNAc)1 (GlcNAc)1 (Ser/Thr)1. UDP-D-galactose + G00031 <=> UDP + G00032 (R07628, EC 2.4.1.-). Catalysed by beta-1,4-galactosyltransferase 5: B4GALT5 (104630094).

Compounds on the reference map, across all species:
[Protein]-L-serine; Tn antigen; Thomsen-Friedenreich antigen; (Gal)1 (GalNAc)1 (GlcNAc)1 (Ser/Thr)1; Sialyl T antigen; (Gal)1 (GalNAc)1 (Neu5Ac)2 (Ser/Thr)1; (GalNAc)1 (GlcNAc)1 (Ser/Thr)1; (GalNAc)1 (GlcNAc)2 (Ser/Thr)1; (GalNAc)2 (Ser/Thr)1; (GalNAc)1 (GlcNAc)1 (Ser/Thr)1; (Gal)1 (GalNAc)1 (GlcNAc)1 (Ser/Thr)1; (GalNAc)2 (Ser/Thr)1; (Gal)1 (GalNAc)1 (Ser/Thr)1; Sialyl-Tn antigen; UDP-N-acetyl-D-galactosamine; (Gal)1 (GalNAc)1 (Neu5Ac)1 (Ser/Thr)1; (Gal)1 (GalNAc)1 (GlcNAc)1 (Ser/Thr)1

This pathway is Mucin type O-glycan biosynthesis - Balearica regulorum gibbericeps (East African grey crowned-crane).
KEGG pathway breg00512
Class: Metabolism > Glycan biosynthesis and metabolism

O-glycans are a class of glycans that modify serine or threonine residues of proteins. Biosynthesis of O-glycans starts from the transfer of N-acetylgalactosamine (GalNAc) to serine or threonine. The first GalNAc may be extended with sugars including galactose, N-acetylglucosamine, fucose, or sialic acid, but not mannose, glucose, or xylose. Depending on the sugars added, there are four common O-glycan core structures, cores 1 through 4, and an additional four, cores 5 though 8. Mucins are highly O-glycosylated glycoproteins ubiquitous in mucous secretions on cell surfaces and in body fluids. Mucin O-glycans can be branched, and many sugars or groups of sugars are antigenic. Important modifications of mucin O-glycans include O-acetylation of sialic acid and O-sulfation of galactose and N-acetylglucosamine.

Related pathways:
- Glycosaminoglycan biosynthesis - keratan sulfate
